Sphingolipid metabolism - Actinomyces viscosus
KEGG pathway avc00600
Organism: Actinomyces viscosus (Prokaryotes > Bacteria > Actinomycetota > Actinomyces)
Projected from a reference pathway through KEGG orthologs, so not all of it need apply to this organism.
Class: Metabolism > Lipid metabolism

## Reactions
  Digalactosylceramide => Galactosylceramide. Digalactosylceramide + H2O <=> Galactosylceramide + D-Galactose (R04019, EC 3.2.1.22). Catalysed by alpha-galactosidase: NCTC10951_02313, rafA (NCTC10951_00363).
  Lactosylceramide => Glucosylceramide. Lactosylceramide + H2O <=> Glucosylceramide + D-Galactose (R03355, EC 3.2.1.23). Catalysed by beta-galactosidase: ebgA (NCTC10951_02214).
  Gangliotriaosylceramide-II3 sulfate => Lactosylceramide sulfate. Gangliotriaosylceramide-II3 sulfate + H2O <=> Lactosylceramide sulfate + N-Acetyl-D-galactosamine (R12963, EC 3.2.1.52). Catalysed by hexosaminidase: exo_I (NCTC10951_01929).
  GM4 => Galactosylceramide. Galactosylceramide + N-Acetylneuraminate <=> GM4 + H2O (R04018, EC 3.2.1.18). Catalysed by sialidase-1: nanA_2 (NCTC10951_01457), nedA (NCTC10951_01717), nanA_1 (NCTC10951_00294).
  Globoside => alpha-D-Galactosyl-(1->4)-beta-D-galactosyl-(1->4)-beta-D-glucosyl-(1<->1)-ceramide. alpha-D-Galactosyl-(1->4)-beta-D-galactosyl-(1->4)-beta-D-glucosyl-(1<->1)-ceramide + N-Acetyl-D-galactosamine <=> Globoside + H2O (R04184, EC 3.2.1.52). Catalysed by hexosaminidase: exo_I.
  alpha-D-Galactosyl-(1->4)-beta-D-galactosyl-(1->4)-beta-D-glucosyl-(1<->1)-ceramide => Lactosylceramide. alpha-D-Galactosyl-(1->4)-beta-D-galactosyl-(1->4)-beta-D-glucosyl-(1<->1)-ceramide + H2O <=> D-Galactose + Lactosylceramide (R03618, EC 3.2.1.22). Catalysed by alpha-galactosidase: NCTC10951_02313, rafA.
  N-Acetyl-D-galactosaminyl-(N-acetylneuraminyl)-D-galactosyl-D-glucosylceramide => GM3. N-Acetyl-D-galactosaminyl-(N-acetylneuraminyl)-D-galactosyl-D-glucosylceramide + H2O <=> GM3 + N-Acetyl-D-galactosamine (R04586, EC 3.2.1.52). Catalysed by hexosaminidase: exo_I.
  GM3 => Lactosylceramide. Lactosylceramide + N-Acetylneuraminate <=> GM3 + H2O (R03491, EC 3.2.1.18). Catalysed by sialidase-1: nanA_2, nedA, nanA_1.
  GA2 => Lactosylceramide. GA2 + H2O <=> Lactosylceramide + N-Acetyl-D-galactosamine (R03492, EC 3.2.1.52). Catalysed by hexosaminidase: exo_I.
